Organism: Aspergillus pseudonomiae. Proteins placed by automatic annotation (unreviewed entries).

Sub-pathway: thiamine diphosphate from thiamine
Step 1 of 1: thiamine diphosphokinase (EC 2.7.6.2). Genes: BDV37DRAFT_237517 (A0A5N7DRI2)
  thiamine + ATP = thiamine diphosphate + AMP + H(+) [RHEA:11576]

Sub-pathway: thiamine phosphate from 4-amino-2-methyl-5-diphosphomethylpyrimidine and 4-methyl-5-(2-phosphoethyl)-thiazole
Step 1 of 1: thiamine phosphate synthase (EC 2.5.1.3); hydroxyethylthiazole kinase (EC 2.7.1.50). Genes: BDV37DRAFT_5308 (A0A5N7DNK4)
  4-methyl-5-(2-phosphooxyethyl)-thiazole + 4-amino-2-methyl-5-(diphosphooxymethyl)pyrimidine + H(+) = thiamine phosphate + diphosphate [RHEA:22328]
  2-[(2R,5Z)-2-carboxy-4-methylthiazol-5(2H)-ylidene]ethyl phosphate + 4-amino-2-methyl-5-(diphosphooxymethyl)pyrimidine + 2 H(+) = thiamine phosphate + CO2 + diphosphate [RHEA:47844]
  2-(2-carboxy-4-methylthiazol-5-yl)ethyl phosphate + 4-amino-2-methyl-5-(diphosphooxymethyl)pyrimidine + 2 H(+) = thiamine phosphate + CO2 + diphosphate [RHEA:47848]
  5-(2-hydroxyethyl)-4-methylthiazole + ATP = 4-methyl-5-(2-phosphooxyethyl)-thiazole + ADP + H(+) [RHEA:24212]

Not placed at a step:
Member. Genes: BDV37DRAFT_92069 (A0A5N7DGB4)
  N(6)-(pyridoxal phosphate)-L-lysyl-[4-amino-5-hydroxymethyl-2-methylpyrimidine phosphate synthase] + L-histidyl-[4-amino-5-hydroxymethyl-2-methylpyrimidine phosphate synthase] + 2 Fe(3+) + 4 H2O = L-lysyl-[4-amino-5-hydroxymethyl-2-methylpyrimidine phosphate synthase] + (2S)-2-amino-5-hydroxy-4-oxopentanoyl-[4-amino-5-hydroxymethyl-2-methylpyrimidine phosphate synthase] + 4-amino-2-methyl-5-(phosphooxymethyl)pyrimidine + 3-oxopropanoate + 2 Fe(2+) + 2 H(+) [RHEA:65756]

Pathway: thiamine diphosphate biosynthesis (cofactor biosynthesis) in Aspergillus pseudonomiae.
